Pathway: Selenocompound metabolism - Drosophila persimilis
KEGG pathway dpe00450
Organism: Drosophila persimilis (Eukaryotes > Animals > Insects > Diptera)
Projected from a reference pathway through KEGG orthologs, so not all of it need apply to this organism.
Class: Metabolism > Metabolism of other amino acids

## Reactions
Hydrogen selenide => Selenophosphoric acid. ATP + Hydrogen selenide + H2O <=> AMP + Selenophosphoric acid + Orthophosphate (R03595, EC 2.7.9.3). Catalysed by selenide, water dikinase: 113565635, 113566614, 6597611, Sps1 (6600884), Sps2 (6587172), 6603535.
O-Phosphoseryl-tRNA(Sec) + Selenophosphoric acid => L-Selenocysteinyl-tRNA(Sec). O-Phosphoseryl-tRNA(Sec) + Selenophosphoric acid + H2O <=> L-Selenocysteinyl-tRNA(Sec) + 2 Orthophosphate (R08224, EC 2.9.1.2). Catalysed by O-phospho-L-seryl-tRNASec:L-selenocysteinyl-tRNA synthase: 6588128.
Selenate => Adenylyl selenate. ATP + Selenate <=> Diphosphate + Adenylyl selenate (R04929, EC 2.7.7.4). Catalysed by 3'-phosphoadenosine 5'-phosphosulfate synthase: Papss (6602299).
Se-Methyl-L-selenocysteine => Methaneselenol. Se-Methyl-L-selenocysteine + H2O <=> Pyruvate + Ammonia + Methaneselenol (R09366, EC 4.4.1.1, 4.4.1.13). Catalysed by kynurenine---oxoglutarate transaminase / cysteine-S-conjugate beta-lyase / glutamine---phenylpyruvate transaminase: Kyat (6594315); cystathionine gamma-lyase: Cth (6603118).
Se-Methyl-L-selenocysteine => Methylselenopyruvate. Se-Methyl-L-selenocysteine + 4-Methylthio-2-oxobutanoic acid <=> Methylselenopyruvate + L-Methionine (R09373, EC 2.6.1.-). Catalysed by kynurenine---oxoglutarate transaminase / cysteine-S-conjugate beta-lyase / glutamine---phenylpyruvate transaminase: Kyat.
L-Selenocystathionine => Selenohomocysteine. L-Selenocystathionine + H2O <=> Selenohomocysteine + Ammonia + Pyruvate (R04941, EC 4.4.1.13). Catalysed by kynurenine---oxoglutarate transaminase / cysteine-S-conjugate beta-lyase / glutamine---phenylpyruvate transaminase: Kyat.
L-Selenomethionine => Methaneselenol. L-Selenomethionine + H2O <=> Methaneselenol + Ammonia + 2-Oxobutanoate (R04770, EC 4.4.1.1). Catalysed by cystathionine gamma-lyase: Cth.
L-Selenomethionine => Selenomethionyl-tRNA(Met). ATP + L-Selenomethionine + tRNA(Met) <=> AMP + Diphosphate + Selenomethionyl-tRNA(Met) (R04773, EC 6.1.1.10). Catalysed by methionyl-tRNA synthetase: MetRS-m (6588665), MetRS (6590920).
Selenite => Hydrogen selenide. Hydrogen selenide + 3 NADP+ + 3 H2O <=> Selenite + 3 NADPH + 5 H+ (R03596, EC 1.8.1.9). Catalysed by thioredoxin reductase (NADPH): Trxr2 (6603262), Trxr1 (6596856).
L-Seryl-tRNA(Sec) => O-Phosphoseryl-tRNA(Sec). L-Seryl-tRNA(Sec) + ATP <=> O-Phosphoseryl-tRNA(Sec) + ADP (R08223, EC 2.7.1.164). Catalysed by O-phosphoseryl-tRNA(Sec) kinase: Pstk (6602902).
Methylselenic acid => Methaneselenol. 2 NADPH + 2 H+ + Methylselenic acid <=> 2 NADP+ + 2 H2O + Methaneselenol (R09372, EC 1.8.1.9). Catalysed by thioredoxin reductase (NADPH): Trxr2, Trxr1.
